Ubiquinone biosynthesis in Lysobacter concretionis Ko07 = DSM 16239

Class: Cofactor biosynthesis. Proteins placed by automatic annotation (unreviewed entries).

Member: 4-hydroxybenzoate polyprenyltransferase (EC 2.5.1.39). Genes: ubiA (N792_00240, A0A0A0EQH1)
  all-trans-octaprenyl diphosphate + 4-hydroxybenzoate = 4-hydroxy-3-(all-trans-octaprenyl)benzoate + diphosphate [RHEA:27782]
Member: 3-demethylubiquinol 3-O-methyltransferase (EC 2.1.1.64); 2-polyprenyl-6-hydroxyphenol methylase (EC 2.1.1.222). Genes: ubiG (N792_06155, A0A0A0ELR7)
  a 3-demethylubiquinol + S-adenosyl-L-methionine = a ubiquinol + S-adenosyl-L-homocysteine + H(+) [RHEA:44380]
  a 3-(all-trans-polyprenyl)benzene-1,2-diol + S-adenosyl-L-methionine = a 2-methoxy-6-(all-trans-polyprenyl)phenol + S-adenosyl-L-homocysteine + H(+) [RHEA:31411]
Member: 3-demethoxyubiquinol 3-hydroxylase (EC 1.14.99.60). Genes: coq7 (N792_01480, A0A0A0ERT6)
  a 5-methoxy-2-methyl-3-(all-trans-polyprenyl)benzene-1,4-diol + AH2 + O2 = a 3-demethylubiquinol + A + H2O [RHEA:50908]
Other members. Genes: ubiK (N792_10940, A0A0A0EJU2), ubiJ (N792_11020, A0A0A0EJW3), N792_03135 (A0A0A0EKD5), N792_03140 (A0A0A0EKJ7), ubiU (N792_12605, A0A0A0ELH8), N792_11015 (A0A0A0ELV6), ubiT (N792_12570, A0A0A0EM42), ubiV (N792_12600, A0A0A0EM47)
